Glyoxylate cycle in Paraplanobispora siamensis

Class: Carbohydrate metabolism. Proteins placed by automatic annotation (unreviewed entries).

Sub-pathway: (S)-malate from isocitrate
Step 2 of 2: malate synthase (EC 2.3.3.9). Genes: aceB (Psi01_27290, A0A8J3SEZ1)
  glyoxylate + acetyl-CoA + H2O = (S)-malate + CoA + H(+) [RHEA:18181]
